Organism: Thalassiosira pseudonana. Proteins placed by automatic annotation (unreviewed entries).

Sub-pathway: L-leucine from 3-methyl-2-oxobutanoate
Step 2 of 4: 3-isopropylmalate dehydratase (EC 4.2.1.33). Genes: LEU2 (THAPSDRAFT_42704, B8CEE0)
  (2R,3S)-3-isopropylmalate = (2S)-2-isopropylmalate [RHEA:32287]
Step 3 of 4: 3-isopropylmalate dehydrogenase (EC 1.1.1.85). Genes: THAPSDRAFT_268875 (B8C2I2)
  (2R,3S)-3-isopropylmalate + NAD(+) = 4-methyl-2-oxopentanoate + CO2 + NADH [RHEA:32271]

Not placed at a step:
Other members. Genes: THAPSDRAFT_20928 (B8BRI7)

Pathway: L-leucine biosynthesis (amino-acid biosynthesis) in Thalassiosira pseudonana.
